# Phytohormone action > signalling peptides > NCRP (non-cysteine-rich-peptide) category > DVL/ROT-peptide activity

Organism: Hordeum vulgare
Source: MapMan bin assignment (PLAZA 5.0)

Phytohormone action > signalling peptides > NCRP (non-cysteine-rich-peptide) category > DVL/ROT-peptide activity > DVL/RTFL-precursor polypeptide (11):
Horvu_MOREX_1H01G030000, Horvu_MOREX_1H01G174200, Horvu_MOREX_1H01G394900, Horvu_MOREX_1H01G471700, Horvu_MOREX_3H01G143300, Horvu_MOREX_3H01G530100, Horvu_MOREX_3H01G706700, Horvu_MOREX_4H01G329700, Horvu_MOREX_5H01G130600, Horvu_MOREX_5H01G130700, Horvu_MOREX_5H01G302700

Identifier: 11.10.1.6
Parent bin: Phytohormone action > signalling peptides > NCRP (non-cysteine-rich-peptide) category
Child terms with annotated genes: Phytohormone action > signalling peptides > NCRP (non-cysteine-rich-peptide) category > DVL/ROT-peptide activity > DVL/RTFL-precursor polypeptide (11)
